Pyrimidine salvage in Sediminibacillus dalangtanensis DP4-553-S

Genome GCF_017792025.1 (Bacilli); 9 of 11 orthologous groups present.

- Cdd, Cytidine deaminase (COG0295; EC 3.5.4.5): ERJ70_RS10170 (WP_209369024.1, 135 aa)
  (1) cytidine + H2O + H(+) = uridine + NH4(+). (2) 2'-deoxycytidine + H2O + H(+) = 2'-deoxyuridine + NH4(+)
- Upp, Uracil phosphoribosyltransferase (COG0035; EC 2.4.2.9): ERJ70_RS17270 (WP_209365993.1, 209 aa)
  UMP + diphosphate = 5-phospho-alpha-D-ribose 1-diphosphate + uracil
- PyrR, Uracil phosphoribosyltransferase (COG2065; EC 2.4.2.9): ERJ70_RS08625 (WP_209368626.1, 180 aa)
  UMP + diphosphate = 5-phospho-alpha-D-ribose 1-diphosphate + uracil
- Udk, Uridine kinase (COG0572; EC 2.7.1.48): ERJ70_RS06950 (WP_245208143.1, 178 aa), ERJ70_RS11845 (WP_209365069.1, 207 aa)
  (1) uridine + ATP = UMP + ADP + H(+). (2) cytidine + ATP = CMP + ADP + H(+)
- DeoA, Thymidine phosphorylase (COG0213; EC 2.4.2.4): ERJ70_RS10715 (WP_209364887.1, 433 aa)
  thymidine + phosphate = 2-deoxy-alpha-D-ribose 1-phosphate + thymine
- NrdB, Ribonucleotide reductase beta subunit (COG0208; EC 1.17.4.1): ERJ70_RS01335 (WP_209366624.1, 347 aa), ERJ70_RS18940 (WP_209366276.1, 345 aa)
  a 2'-deoxyribonucleoside 5'-diphosphate + [thioredoxin]-disulfide + H2O = a ribonucleoside 5'-diphosphate + [thioredoxin]-dithiol
- NrdA, Ribonucleotide reductase alpha subunit (COG0209; EC 1.17.4.1): ERJ70_RS01330 (WP_209366622.1, 750 aa), ERJ70_RS11230 (WP_209364974.1, 855 aa)
  a 2'-deoxyribonucleoside 5'-diphosphate + [thioredoxin]-disulfide + H2O = a ribonucleoside 5'-diphosphate + [thioredoxin]-dithiol
- Tdk, Thymidine kinase (COG1435; EC 2.7.1.21): ERJ70_RS17350 (WP_209366006.1, 207 aa)
  thymidine + ATP = dTMP + ADP + H(+)
- URH1, Pyrimidine-specific ribonucleoside hydrolase (COG1957; EC 3.2.2.8): ERJ70_RS00885 (WP_209366528.1, 311 aa)
  a pyrimidine ribonucleoside + H2O = a pyrimidine nucleobase + D-ribose
Not found in this genome: SsnA (COG0402), Udp (COG2820)
